L-histidine biosynthesis in Neomicrococcus aestuarii

Class: Amino-acid biosynthesis. Proteins placed by automatic annotation (unreviewed entries).

Sub-pathway: L-histidine from 5-phospho-alpha-D-ribose 1-diphosphate
Step 1 of 9: ATP phosphoribosyltransferase (EC 2.4.2.17). Genes: hisG (BHE16_00865, A0A1L2ZL99)
  1-(5-phospho-beta-D-ribosyl)-ATP + diphosphate = 5-phospho-alpha-D-ribose 1-diphosphate + ATP [RHEA:18473]
Step 2 of 9: phosphoribosyl-ATP diphosphatase (EC 3.6.1.31). Genes: hisE (BHE16_00860, A0A1L2ZR17)
  1-(5-phospho-beta-D-ribosyl)-ATP + H2O = 1-(5-phospho-beta-D-ribosyl)-5'-AMP + diphosphate + H(+) [RHEA:22828]
Step 3 of 9: phosphoribosyl-AMP cyclohydrolase (EC 3.5.4.19); phosphoribosyl-ATP diphosphatase (EC 3.6.1.31). Genes: hisI (BHE16_00880, A0A1L2ZRC4)
  1-(5-phospho-beta-D-ribosyl)-5'-AMP + H2O = 1-(5-phospho-beta-D-ribosyl)-5-[(5-phospho-beta-D-ribosylamino)methylideneamino]imidazole-4-carboxamide [RHEA:20049]
  1-(5-phospho-beta-D-ribosyl)-ATP + H2O = 1-(5-phospho-beta-D-ribosyl)-5'-AMP + diphosphate + H(+) [RHEA:22828]
Step 4 of 9: 1-(5-phosphoribosyl)-5-[(5-phosphoribosylamino)methylideneamino]imidazole-4-carboxamide isomerase (EC 5.3.1.16). Genes: hisA (BHE16_03910, A0A1L2ZMQ1)
  1-(5-phospho-beta-D-ribosyl)-5-[(5-phospho-beta-D-ribosylamino)methylideneamino]imidazole-4-carboxamide = 5-[(5-phospho-1-deoxy-D-ribulos-1-ylimino)methylamino]-1-(5-phospho-beta-D-ribosyl)imidazole-4-carboxamide [RHEA:15469]
Step 5 of 9: imidazole glycerol-phosphate synthase (EC 4.3.2.10). Genes: hisF (BHE16_00870, A0A1L2ZLB8)
  5-[(5-phospho-1-deoxy-D-ribulos-1-ylimino)methylamino]-1-(5-phospho-beta-D-ribosyl)imidazole-4-carboxamide + L-glutamine = D-erythro-1-(imidazol-4-yl)glycerol 3-phosphate + 5-amino-1-(5-phospho-beta-D-ribosyl)imidazole-4-carboxamide + L-glutamate + H(+) [RHEA:24793]
Step 5 of 9: imidazole glycerol-phosphate synthase (EC 4.3.2.10); glutaminase (EC 3.5.1.2). Genes: hisH (BHE16_03915, A0A1L2ZLN5)
  5-[(5-phospho-1-deoxy-D-ribulos-1-ylimino)methylamino]-1-(5-phospho-beta-D-ribosyl)imidazole-4-carboxamide + L-glutamine = D-erythro-1-(imidazol-4-yl)glycerol 3-phosphate + 5-amino-1-(5-phospho-beta-D-ribosyl)imidazole-4-carboxamide + L-glutamate + H(+) [RHEA:24793]
  L-glutamine + H2O = L-glutamate + NH4(+) [RHEA:15889]
Step 6 of 9: imidazoleglycerol-phosphate dehydratase (EC 4.2.1.19). Genes: hisB (BHE16_03920, A0A1L2ZLQ4)
  D-erythro-1-(imidazol-4-yl)glycerol 3-phosphate = 3-(imidazol-4-yl)-2-oxopropyl phosphate + H2O [RHEA:11040]
Step 7 of 9: histidinol-phosphate transaminase (EC 2.6.1.9). Genes: hisC (BHE16_03925, A0A1L2ZLJ8)
  L-histidinol phosphate + 2-oxoglutarate = 3-(imidazol-4-yl)-2-oxopropyl phosphate + L-glutamate [RHEA:23744]
Step 8 of 9: histidinol-phosphatase (EC 3.1.3.15). Genes: BHE16_01030 (A0A1L2ZKF5)
  L-histidinol phosphate + H2O = L-histidinol + phosphate [RHEA:14465]
Step 9 of 9: histidinol dehydrogenase (EC 1.1.1.23). Genes: hisD (BHE16_00460, A0A1L2ZL49)
  L-histidinol + 2 NAD(+) + H2O = L-histidine + 2 NADH + 3 H(+) [RHEA:20641]
